A KEGG organism pathway
Organism: Flavobacterium nackdongense (Prokaryotes > Bacteria > Bacteroidota > Flavobacterium)
Genes are placed on KEGG's reference pathway by orthology. The organism may not use every step.

Interactions and regulation (reference wiring, genes placed by orthology)
  E1750_04070 [moaD] binds moeB.
  E1750_04070 [moaD] activates E1750_04060 [MOCS2B].
  E1750_05060 [iscS] activates moeB.

Genes
  E1750_05060: cysteine desulfurase [K04487; EC 2.8.1.7]
  mnmA (E1750_05820): tRNA 2-thiouridine(34) synthase MnmA [K00566; EC 2.8.1.13]
  E1750_04060: molybdenum cofactor biosynthesis protein MoaE [K03635; EC 2.8.1.12]
  moaA (E1750_04095): GTP 3',8-cyclase MoaA [K03639; EC 4.1.99.22]
  E1750_04070: MoaD/ThiS family protein [K03636]
  moeB (E1750_04065): molybdopterin-synthase adenylyltransferase MoeB [K21147; EC 2.7.7.80, 2.7.7.-, 2.8.1.11, 2.8.1.-]
  E1750_04055: bifunctional molybdenum cofactor biosynthesis protein MoaC/MoaB [K03637; EC 4.6.1.17]

This pathway is Sulfur relay system - Flavobacterium nackdongense.
KEGG pathway fnk04122
Class: Genetic Information Processing > Folding, sorting and degradation
